GP1BA
Organism: Canis lupus familiaris
Protein name: Platelet glycoprotein Ib alpha chain

Receptors in cell-cell communication lists:
1. ITGAM: listed by ConnectomeDB2025; inferred from the human pair; PMID 14530377
2. ITGB2: listed by ConnectomeDB2025; inferred from the human pair; PMID 14530377